MapMan bin: DNA damage response > homologous recombination repair (HR) > Smc5-Smc6 complex > NSE2-SMC5-SMC6 subcomplex > component SMC6
Species: Populus trichocarpa
Database: MapMan bin assignment (PLAZA 5.0)
Identifier: 14.3.6.1.2
Parent bin: DNA damage response > homologous recombination repair (HR) > Smc5-Smc6 complex > NSE2-SMC5-SMC6 subcomplex

Genes assigned to this bin (1):
- LOC7465500 (structural maintenance of chromosomes protein 6B)
